Gut microbiome atlas model msp_0471: Vitamin B6 metabolism
Organism: unclassified Clostridiales 6 (metagenomic species pangenome msp_0471)
5 reactions.
The model file names no subsystems; reactions are grouped by the subsystem or pathway that their identifiers have in BiGG, VMH, KEGG or MetaCyc, so a group may be only a fragment of its pathway.

reaction | equation | compartment | EC | gene rule | PMID
rxn00124: ATP:pyridoxal 5'-phosphotransferase | ATP + Pyridoxal → ADP + Pyridoxal phosphate | cytosol | 2.7.1.35 | - | -
rxn01396: ATP:pyridoxal 5'-phosphotransferase | ATP + Pyridoxol → ADP + Pyridoxine phosphate | cytosol | 2.7.1.35 | - | -
rxn01807: ATP:pyridoxal 5'-phosphotransferase | ATP + PM → ADP + Pyridoxamine phosphate | cytosol | 2.7.1.35 | - | -
rxn03445: O-Phospho-4-hydroxy-L-threonine:2-oxoglutarate aminotransferase | 2-Oxoglutarate + 4-(Phosphonooxy)-threonine ⇌ L-Glutamate + 2-Oxo-3-hydroxy-4-phosphobutanoate | cytosol | 2.6.1.52 | - | -
rxn03446: O-Phospho-4-hydroxy-L-threonine phospho-lyase (adding water) | H2O + 4-(Phosphonooxy)-threonine → Phosphate + H+ + 4-Hydroxy-L-threonine | cytosol | 4.2.3.1 | - | -